Organism: Mucilaginibacter oryzae. Proteins placed by automatic annotation (unreviewed entries).

Sub-pathway: IMP from 5-formamido-1-(5-phospho-D-ribosyl)imidazole-4-carboxamide
Step 1 of 1: IMP cyclohydrolase (EC 3.5.4.10); phosphoribosylaminoimidazolecarboxamide formyltransferase (EC 2.1.2.3). Genes: purH (LX99_01043, A0A316HHC2)
  IMP + H2O = 5-formamido-1-(5-phospho-D-ribosyl)imidazole-4-carboxamide [RHEA:18445]
  (6R)-10-formyltetrahydrofolate + 5-amino-1-(5-phospho-beta-D-ribosyl)imidazole-4-carboxamide = 5-formamido-1-(5-phospho-D-ribosyl)imidazole-4-carboxamide + (6S)-5,6,7,8-tetrahydrofolate [RHEA:22192]

Sub-pathway: N(1)-(5-phospho-D-ribosyl)glycinamide from 5-phospho-alpha-D-ribose 1-diphosphate
Step 2 of 2: phosphoribosylamine--glycine ligase (EC 6.3.4.13). Genes: purD (LX99_03812, A0A316H2P1)
  5-phospho-beta-D-ribosylamine + glycine + ATP = N(1)-(5-phospho-beta-D-ribosyl)glycinamide + ADP + phosphate + H(+) [RHEA:17453]

Sub-pathway: N(2)-formyl-N(1)-(5-phospho-D-ribosyl)glycinamide from N(1)-(5-phospho-D-ribosyl)glycinamide (10-formyl THF route)
Step 1 of 1: phosphoribosylglycinamide formyltransferase 1 (EC 2.1.2.2). Genes: purN (LX99_01041, A0A316HZS1)
  N(1)-(5-phospho-beta-D-ribosyl)glycinamide + (6R)-10-formyltetrahydrofolate = N(2)-formyl-N(1)-(5-phospho-beta-D-ribosyl)glycinamide + (6S)-5,6,7,8-tetrahydrofolate + H(+) [RHEA:15053]

Sub-pathway: 5-amino-1-(5-phospho-D-ribosyl)imidazole from N(2)-formyl-N(1)-(5-phospho-D-ribosyl)glycinamide
Step 1 of 2: phosphoribosylformylglycinamidine synthase (EC 6.3.5.3). Genes: purS (LX99_01957, A0A316HCI0), purL (LX99_00545, A0A316HJ67)
  N(2)-formyl-N(1)-(5-phospho-beta-D-ribosyl)glycinamide + L-glutamine + ATP + H2O = 2-formamido-N(1)-(5-O-phospho-beta-D-ribosyl)acetamidine + L-glutamate + ADP + phosphate + H(+) [RHEA:17129]
Step 1 of 2: phosphoribosylformylglycinamidine synthase (EC 6.3.5.3); glutaminase (EC 3.5.1.2). Genes: purQ (LX99_03386, A0A316H963)
  N(2)-formyl-N(1)-(5-phospho-beta-D-ribosyl)glycinamide + L-glutamine + ATP + H2O = 2-formamido-N(1)-(5-O-phospho-beta-D-ribosyl)acetamidine + L-glutamate + ADP + phosphate + H(+) [RHEA:17129]
  L-glutamine + H2O = L-glutamate + NH4(+) [RHEA:15889]
Step 2 of 2: phosphoribosylformylglycinamidine cyclo-ligase (EC 6.3.3.1). Genes: LX99_00127 (A0A316HEM3)
  2-formamido-N(1)-(5-O-phospho-beta-D-ribosyl)acetamidine + ATP = 5-amino-1-(5-phospho-beta-D-ribosyl)imidazole + ADP + phosphate + H(+) [RHEA:23032]

Sub-pathway: 5-amino-1-(5-phospho-D-ribosyl)imidazole-4-carboxylate from 5-amino-1-(5-phospho-D-ribosyl)imidazole (N5-CAIR route)
Step 1 of 2: 5-(carboxyamino)imidazole ribonucleotide synthase (EC 6.3.4.18). Genes: purK (LX99_03228, A0A316HGQ2)
  5-amino-1-(5-phospho-beta-D-ribosyl)imidazole + hydrogencarbonate + ATP = 5-carboxyamino-1-(5-phospho-D-ribosyl)imidazole + ADP + phosphate + 2 H(+) [RHEA:19317]
Step 2 of 2: 5-(carboxyamino)imidazole ribonucleotide mutase (EC 5.4.99.18). Genes: purE (LX99_03230, A0A316HAJ5)
  5-carboxyamino-1-(5-phospho-D-ribosyl)imidazole + H(+) = 5-amino-1-(5-phospho-D-ribosyl)imidazole-4-carboxylate [RHEA:13193]

Sub-pathway: 5-amino-1-(5-phospho-D-ribosyl)imidazole-4-carboxamide from 5-amino-1-(5-phospho-D-ribosyl)imidazole-4-carboxylate
Step 1 of 2: phosphoribosylaminoimidazolesuccinocarboxamide synthase (EC 6.3.2.6). Genes: purC (LX99_02087, A0A316HCW0)
  5-amino-1-(5-phospho-D-ribosyl)imidazole-4-carboxylate + L-aspartate + ATP = (2S)-2-[5-amino-1-(5-phospho-beta-D-ribosyl)imidazole-4-carboxamido]succinate + ADP + phosphate + 2 H(+) [RHEA:22628]
Step 2 of 2: adenylosuccinate lyase (EC 4.3.2.2). Genes: LX99_01460 (A0A316HET1)
  (2S)-2-[5-amino-1-(5-phospho-beta-D-ribosyl)imidazole-4-carboxamido]succinate = 5-amino-1-(5-phospho-beta-D-ribosyl)imidazole-4-carboxamide + fumarate [RHEA:23920]
  N(6)-(1,2-dicarboxyethyl)-AMP = fumarate + AMP [RHEA:16853]

Sub-pathway: formate from 10-formyl-5,6,7,8-tetrahydrofolate
Step 1 of 1: formyltetrahydrofolate deformylase (EC 3.5.1.10). Genes: purU (LX99_00936, A0A316HIL7)
  (6R)-10-formyltetrahydrofolate + H2O = (6S)-5,6,7,8-tetrahydrofolate + formate + H(+) [RHEA:19833]

Pathway: IMP biosynthesis via de novo pathway (purine metabolism) in Mucilaginibacter oryzae.
